Organism: Glycomyces sambucus. Proteins placed by automatic annotation (unreviewed entries).

Sub-pathway: ppGpp from GTP
Step 1 of 2: GTP diphosphokinase (EC 2.7.6.5). Genes: SAMN05216298_0603 (A0A1G9D081)
  GTP + ATP = guanosine 3'-diphosphate 5'-triphosphate + AMP [RHEA:22088]

Pathway: ppGpp biosynthesis (purine metabolism) in Glycomyces sambucus.
